A KEGG organism pathway
Organism: Hibiscus syriacus (Rose-of-Sharon) (Eukaryotes > Plants > Eudicots > Mallow family) (part 1 of 2)
Projected from a reference pathway through KEGG orthologs, so not all of it need apply to this organism.

Genes:
120177685: 18S ribosomal RNA [K01979]
120187934: 18S ribosomal RNA [K01979]
120209948: 28S ribosomal RNA [K01982]
120163581: 5.8S ribosomal RNA [K01986]
120204696: 5.8S ribosomal RNA [K01986]
120204708: 5.8S ribosomal RNA [K01986]
120204709: 5.8S ribosomal RNA [K01986]
120128533: 50S ribosomal protein L1, chloroplastic-like [K02863]
120130260: LOW QUALITY PROTEIN: 50S ribosomal protein L1, chloroplastic-like [K02863]
120160947: 50S ribosomal protein L1, chloroplastic-like isoform X1 [K02863]
120164225: 50S ribosomal protein L1, chloroplastic-like isoform X1 [K02863]
120130375: 50S ribosomal protein L10, chloroplastic-like [K02864]
120180757: 50S ribosomal protein L10, chloroplastic-like [K02864]
120219155: 50S ribosomal protein L10, chloroplastic-like [K02864]
120116344: 60S ribosomal protein L10a-1-like [K02865]
120124349: 60S ribosomal protein L10a-like isoform X1 [K02865]
120142028: 60S ribosomal protein L10a [K02865]
120148277: 60S ribosomal protein L10a-like [K02865]
120150229: 60S ribosomal protein L10a-like [K02865]
120156936: 60S ribosomal protein L10a-like [K02865]
120159910: 60S ribosomal protein L10a-like [K02865]
120179950: 60S ribosomal protein L10a-like [K02865]
120199290: 60S ribosomal protein L10a-like [K02865]
120211923: 60S ribosomal protein L10a-like [K02865]
120115674: 60S ribosomal protein L10-like [K02866]
120118687: 60S ribosomal protein L10-like [K02866]
120175744: 60S ribosomal protein L10-like [K02866]
120180676: 60S ribosomal protein L10-like [K02866]
120193219: 60S ribosomal protein L10-like [K02866]
120195884: 60S ribosomal protein L10-like [K02866]
120204850: 60S ribosomal protein L10-like [K02866]
120213110: 60S ribosomal protein L10 [K02866]
120130640: 54S ribosomal protein L19, mitochondrial-like [K02867]
120138163: 54S ribosomal protein L19, mitochondrial-like [K02867]
120153141: 54S ribosomal protein L19, mitochondrial-like [K02867]
120162676: 50S ribosomal protein L11, chloroplastic-like [K02867]
120183822: 54S ribosomal protein L19, mitochondrial-like [K02867]
120146799: 60S ribosomal protein L11-like [K02868]
120147300: 60S ribosomal protein L11-like [K02868]
120149102: 60S ribosomal protein L11-1 [K02868]
120158106: 60S ribosomal protein L11-1 [K02868]
120189199: 60S ribosomal protein L11-like [K02868]
120190193: 60S ribosomal protein L11-1 [K02868]
120194836: 60S ribosomal protein L11-1-like [K02868]
120210409: 60S ribosomal protein L11-like [K02868]
120217708: 60S ribosomal protein L11-like [K02868]
120217961: 60S ribosomal protein L11-like [K02868]
120113791: 60S ribosomal protein L12-3-like [K02870]
120115299: 60S ribosomal protein L12-3-like [K02870]
120116267: 60S ribosomal protein L12-3-like [K02870]
120128744: 60S ribosomal protein L12-3-like [K02870]
120129039: 60S ribosomal protein L12-3-like [K02870]
120134744: 60S ribosomal protein L12-3-like [K02870]
120145230: 60S ribosomal protein L12-3-like [K02870]
120148418: 60S ribosomal protein L12-3-like [K02870]
120153876: 60S ribosomal protein L12-3-like [K02870]
120159991: 60S ribosomal protein L12-like [K02870]
120168985: 60S ribosomal protein L12-3 [K02870]
120180661: 60S ribosomal protein L12-3-like [K02870]
120181495: 60S ribosomal protein L12-3-like [K02870]
120193943: 60S ribosomal protein L12-3-like [K02870]
120196176: 60S ribosomal protein L12-3-like [K02870]
120120908: 50S ribosomal protein L13, chloroplastic-like [K02871]
120129112: 50S ribosomal protein L13, chloroplastic-like [K02871]
120129895: 50S ribosomal protein L13-like [K02871]
120157428: 50S ribosomal protein L13-like [K02871]
120160767: 50S ribosomal protein L13, chloroplastic-like [K02871]
120160992: uncharacterized protein LOC120160992 [K02871]
120161693: 50S ribosomal protein L13, chloroplastic-like [K02871]
120119745: 60S ribosomal protein L13a-4-like [K02872]
120135085: 60S ribosomal protein L13a-4 [K02872]
120138691: 60S ribosomal protein L13a-4-like [K02872]
120152522: 60S ribosomal protein L13a-4-like [K02872]
120191999: 60S ribosomal protein L13a-4-like [K02872]
120198084: 60S ribosomal protein L13a-4-like [K02872]
120199690: 60S ribosomal protein L13a-4-like [K02872]
120206737: 60S ribosomal protein L13a-4-like [K02872]
120213768: 60S ribosomal protein L13a-4-like [K02872]
120114041: 60S ribosomal protein L13-1-like [K02873]
120119883: 60S ribosomal protein L13-1-like [K02873]
120129646: 60S ribosomal protein L13-1 [K02873]
120136798: 60S ribosomal protein L13-1-like [K02873]
120153858: 60S ribosomal protein L13-1-like [K02873]
120165128: 60S ribosomal protein L13-1-like [K02873]
120165135: 60S ribosomal protein L13-1 [K02873]
120171118: uncharacterized protein LOC120171118 [K02873]
120179995: 60S ribosomal protein L13-1-like [K02873]
120182964: 60S ribosomal protein L13-1-like [K02873]
120189046: 60S ribosomal protein L13-1-like [K02873]
120190167: 60S ribosomal protein L13-1-like [K02873]
120131754: 50S ribosomal protein HLP, mitochondrial-like isoform X1 [K02874]
120190422: 50S ribosomal protein HLP, mitochondrial-like [K02874]
120194889: 50S ribosomal protein HLP, mitochondrial-like [K02874]
120196333: 50S ribosomal protein HLP, mitochondrial-like [K02874]
120201076: 50S ribosomal protein L14, chloroplastic [K02874]
120216978: 50S ribosomal protein HLP, mitochondrial-like [K02874]
rpl14 (24143741): ribosomal protein L14 [K02874]
120114986: 60S ribosomal protein L14-2-like [K02875]
120128037: 60S ribosomal protein L14-2-like [K02875]
120134919: 60S ribosomal protein L14-2-like [K02875]
120143611: 60S ribosomal protein L14-2-like [K02875]
120158158: 60S ribosomal protein L14-2-like [K02875]
120164057: 60S ribosomal protein L14-2-like [K02875]
120176132: 60S ribosomal protein L14-2-like isoform X1 [K02875]
120177142: 60S ribosomal protein L14-2-like [K02875]
120178496: 60S ribosomal protein L14-2-like [K02875]
120201201: 60S ribosomal protein L14-2-like [K02875]
120204760: uncharacterized protein LOC120204760 [K02875]
120208148: 60S ribosomal protein L14-2-like [K02875]
120218303: 60S ribosomal protein L14-2 [K02875]
120219387: 60S ribosomal protein L14-2-like [K02875]
120129116: 50S ribosomal protein L15-like [K02876]
120150825: 50S ribosomal protein L15-like isoform X1 [K02876]
120171324: 50S ribosomal protein L15, chloroplastic-like [K02876]
120173921: 50S ribosomal protein L15, chloroplastic-like [K02876]
120178248: LOW QUALITY PROTEIN: 50S ribosomal protein L15, chloroplastic-like [K02876]
120183922: 50S ribosomal protein L15, chloroplastic-like [K02876]
120202842: 50S ribosomal protein L15, chloroplastic-like [K02876]
120114294: 60S ribosomal protein L15-1-like [K02877]
120120266: 60S ribosomal protein L15-1-like [K02877]
120136269: 60S ribosomal protein L15-1-like [K02877]
120140846: 60S ribosomal protein L15-1-like isoform X1 [K02877]
120155108: 60S ribosomal protein L15-1-like [K02877]
120155353: 60S ribosomal protein L15-1-like [K02877]
120173029: 60S ribosomal protein L15-1 [K02877]
120185933: 60S ribosomal protein L15-like [K02877]
120187026: 60S ribosomal protein L15-1-like [K02877]
120200154: 60S ribosomal protein L15-1-like [K02877]
120207080: 60S ribosomal protein L15-1-like [K02877]
120209793: 60S ribosomal protein L15-2-like [K02877]
rpl16 (24143742): ribosomal protein S16 [K02878]
120116135: 50S ribosomal protein L17, chloroplastic [K02879]
120149978: 50S ribosomal protein L17-like [K02879]
120167802: 50S ribosomal protein L17-like [K02879]
120179145: 50S ribosomal protein L17, chloroplastic-like [K02879]
120211869: 50S ribosomal protein L17-like [K02879]
120118003: 60S ribosomal protein L17-2-like [K02880]
120134595: 60S ribosomal protein L17-2-like [K02880]
120149138: 60S ribosomal protein L17-2-like [K02880]
120149409: 60S ribosomal protein L17-2-like [K02880]
120150279: 60S ribosomal protein L17-2-like [K02880]
120152221: 60S ribosomal protein L17-2-like [K02880]
120170514: 60S ribosomal protein L17-2-like [K02880]
120176595: 60S ribosomal protein L17-2-like [K02880]
120184329: 60S ribosomal protein L17-2 [K02880]
120191910: 60S ribosomal protein L17-2-like [K02880]
120199334: 60S ribosomal protein L17-2-like isoform X1 [K02880]
120200279: 60S ribosomal protein L17-2-like [K02880]
120204731: 60S ribosomal protein L17-2-like [K02880]
120124913: 50S ribosomal protein L18-like [K02881]
120128449: uncharacterized protein LOC120128449 [K02881]
120138008: 50S ribosomal protein L18-like [K02881]
120150443: 50S ribosomal protein L18, chloroplastic-like [K02881]
120163086: 50S ribosomal protein L18-like [K02881]
120179573: 50S ribosomal protein L18-like [K02881]
120210141: 50S ribosomal protein L18-like [K02881]
120218084: uncharacterized protein LOC120218084 [K02881]
120119833: 60S ribosomal protein L18a-like [K02882]
120127061: 60S ribosomal protein L18a [K02882]
120137418: 60S ribosomal protein L18a-like [K02882]
120146434: 60S ribosomal protein L18a-2-like [K02882]
120161991: 60S ribosomal protein L18a-like protein isoform X1 [K02882]
120163268: 60S ribosomal protein L18a-like [K02882]
120169478: 60S ribosomal protein L18a-like [K02882]
120172941: uncharacterized protein LOC120172941 [K02882]
120201808: 60S ribosomal protein L18a-like [K02882]
120205982: 60S ribosomal protein L18a-like [K02882]
120210362: 60S ribosomal protein L18a-like [K02882]
120217735: 60S ribosomal protein L18a-like [K02882]
120115115: 60S ribosomal protein L18-2-like [K02883]
120117731: 60S ribosomal protein L18-2-like [K02883]
120124678: 60S ribosomal protein L18-2-like [K02883]
120161692: 60S ribosomal protein L18-2-like [K02883]
120163371: 60S ribosomal protein L18-2 [K02883]
120163913: 60S ribosomal protein L18-2-like isoform X1 [K02883]
120188618: 60S ribosomal protein L18-2-like [K02883]
120193730: 60S ribosomal protein L18-2-like [K02883]
120193739: 60S ribosomal protein L18-2-like isoform X1 [K02883]
120113907: 50S ribosomal protein L19, chloroplastic-like [K02884]
120120726: 50S ribosomal protein L19-1, chloroplastic-like [K02884]
120146313: 50S ribosomal protein L19-1, chloroplastic-like [K02884]
120151947: 50S ribosomal protein L19, chloroplastic-like isoform X1 [K02884]
120158536: 50S ribosomal protein L19-1, chloroplastic-like [K02884]
120172185: 50S ribosomal protein L19, chloroplastic-like isoform X1 [K02884]
120114792: 60S ribosomal protein L19-1-like [K02885]
120125011: 60S ribosomal protein L19-3-like [K02885]
120127459: 60S ribosomal protein L19-1-like [K02885]
120135317: 60S ribosomal protein L19-3-like [K02885]
120141169: 60S ribosomal protein L19-2-like [K02885]
120143719: 60S ribosomal protein L19-3 [K02885]
120158346: 60S ribosomal protein L19-3-like [K02885]
120158592: 60S ribosomal protein L19-1-like [K02885]
120163005: 60S ribosomal protein L19-1-like [K02885]
120173709: 60S ribosomal protein L19-1-like [K02885]
120182056: 60S ribosomal protein L19-1 [K02885]
120206218: 60S ribosomal protein L19-3-like [K02885]
rpl2 (24143747): ribosomal protein L2 [K02886]
120119537: 50S ribosomal protein L20-like [K02887]
rpl20 (24143729): ribosomal protein L20 [K02887]
120147326: 50S ribosomal protein L21, mitochondrial-like [K02888]
120157666: 50S ribosomal protein L21, chloroplastic-like [K02888]
120180648: 50S ribosomal protein L21, chloroplastic-like [K02888]
120192989: 50S ribosomal protein L21, chloroplastic-like [K02888]
120217665: 50S ribosomal protein L21, mitochondrial-like [K02888]
120113750: 60S ribosomal protein L21-1 [K02889]
120116801: 60S ribosomal protein L21-1-like [K02889]
120126058: 60S ribosomal protein L21-1-like [K02889]
120128733: 60S ribosomal protein L21-1-like [K02889]
120135525: 60S ribosomal protein L21-1-like [K02889]
120155198: 60S ribosomal protein L21-1-like [K02889]
120161760: 60S ribosomal protein L21-1-like [K02889]
120200808: 60S ribosomal protein L21-1-like [K02889]
120155129: 50S ribosomal protein L22, chloroplastic-like [K02890]
120200819: uncharacterized protein LOC120200819 [K02890]
rpl22 (24143744): ribosomal protein L22 [K02890]
120127366: 60S ribosomal protein L22-2-like [K02891]
120133067: 60S ribosomal protein L22-2-like [K02891]
120135346: 60S ribosomal protein L22-2-like [K02891]
120141208: 60S ribosomal protein L22-2 [K02891]
120143720: 60S ribosomal protein L22-2-like [K02891]
120154750: 60S ribosomal protein L22-3-like [K02891]
120158394: 60S ribosomal protein L22-2-like [K02891]
120163279: 60S ribosomal protein L22-2-like [K02891]
120163928: 60S ribosomal protein L22-2-like [K02891]
120172360: 60S ribosomal protein L22-2-like [K02891]
120188555: 60S ribosomal protein L22-2-like [K02891]
120123580: uncharacterized protein LOC120123580 [K02892]
120163605: uncharacterized protein LOC120163605 [K02892]
rpl23 (24143749): ribosomal protein L23 [K02892]
120115443: 60S ribosomal protein L23a-like [K02893]
120118955: 60S ribosomal protein L23A-like [K02893]
120142027: 60S ribosomal protein L23A-like [K02893]
120148194: 60S ribosomal protein L23A [K02893]
120172650: 60S ribosomal protein L23a-like [K02893]
120174606: 60S ribosomal protein L23a-like [K02893]
120174931: 60S ribosomal protein L23A-like [K02893]
120176447: 60S ribosomal protein L23a-like [K02893]
120180300: 60S ribosomal protein L23a-like [K02893]
120182719: 60S ribosomal protein L23a-like [K02893]
120213286: 60S ribosomal protein L23a [K02893]
120114980: 60S ribosomal protein L23-like [K02894]
120134944: 60S ribosomal protein L23-like [K02894]
120136940: 60S ribosomal protein L23-like isoform X1 [K02894]
120143628: 60S ribosomal protein L23-like [K02894]
120161099: 60S ribosomal protein L23-like [K02894]
120164093: 60S ribosomal protein L23-like [K02894]
120167636: 60S ribosomal protein L23 isoform X1 [K02894]
120171159: 60S ribosomal protein L23-like isoform X1 [K02894]
120177356: 60S ribosomal protein L23 isoform X1 [K02894]
120208412: 60S ribosomal protein L23-like [K02894]
120213879: 60S ribosomal protein L23-like [K02894]
120218315: 60S ribosomal protein L23-like [K02894]
120126644: 50S ribosomal protein L24, chloroplastic-like [K02895]
120152044: 50S ribosomal protein L24-like [K02895]
120159046: 50S ribosomal protein L24, chloroplastic-like [K02895]
120160206: 50S ribosomal protein L24, chloroplastic-like [K02895]
120167647: 50S ribosomal protein L24-like [K02895]
120119655: 60S ribosomal protein L24-like [K02896]
120119665: 60S ribosomal protein L24-like [K02896]
120146141: 60S ribosomal protein L24-like [K02896]
120148826: probable ribosome biogenesis protein RLP24 [K02896]
120158088: 60S ribosomal protein L24-like [K02896]
120173105: 60S ribosomal protein L24-like [K02896]
120174792: probable ribosome biogenesis protein RLP24 [K02896]
120180924: 60S ribosomal protein L24-like [K02896]
120183921: 60S ribosomal protein L24 [K02896]
120189573: probable ribosome biogenesis protein RLP24 [K02896]
120192934: 60S ribosomal protein L24-like [K02896]
120201778: probable ribosome biogenesis protein RLP24 [K02896]
120202866: 60S ribosomal protein L24-like [K02896]
120125715: 50S ribosomal protein L25-like [K02897]
120127154: 50S ribosomal protein L25-like [K02897]
120130477: 50S ribosomal protein L25-like [K02897]
120145125: 50S ribosomal protein L25-like [K02897]
120146234: 50S ribosomal protein L25-like [K02897]
120152182: 50S ribosomal protein L25-like [K02897]
120204381: 50S ribosomal protein L25-like [K02897]
120118899: 60S ribosomal protein L26-1-like [K02898]
120122733: 60S ribosomal protein L26-1-like [K02898]
120132781: 60S ribosomal protein L26-2 [K02898]
120140816: 60S ribosomal protein L26-2-like [K02898]
120141712: 60S ribosomal protein L26-2-like [K02898]
120159674: 60S ribosomal protein L26-1-like [K02898]
120181468: 60S ribosomal protein L26-1-like [K02898]
120185670: 60S ribosomal protein L26-1 [K02898]
120195486: 60S ribosomal protein L26-1-like [K02898]
120212549: 60S ribosomal protein L26-1 [K02898]
120123578: 50S ribosomal protein L27, chloroplastic-like [K02899]
120136533: 50S ribosomal protein L27, chloroplastic-like [K02899]
120146137: 50S ribosomal protein L27-like [K02899]
120160826: 50S ribosomal protein L27-like [K02899]
120198341: 50S ribosomal protein L27-like [K02899]
120212873: 50S ribosomal protein L27, chloroplastic-like [K02899]
120118046: 60S ribosomal protein L27a-3-like [K02900]
120133871: 60S ribosomal protein L27a-3-like [K02900]
120149389: 60S ribosomal protein L27a-3-like [K02900]
120150726: 60S ribosomal protein L27a-3-like [K02900]
120179586: 60S ribosomal protein L27a-3-like [K02900]
120206480: 60S ribosomal protein L27a-3-like [K02900]
120210894: 60S ribosomal protein L27a-3-like [K02900]
120211544: 60S ribosomal protein L27a-3-like [K02900]
120215288: 60S ribosomal protein L27a-3 [K02900]
120113992: 60S ribosomal protein L27-3-like [K02901]
120122812: 60S ribosomal protein L27-3-like [K02901]
120126963: 60S ribosomal protein L27-3-like [K02901]
120129569: 60S ribosomal protein L27-3-like [K02901]
120130938: 60S ribosomal protein L27-3-like [K02901]
120133143: 60S ribosomal protein L27-3-like [K02901]
120139131: 60S ribosomal protein L27-3-like [K02901]
120146433: 60S ribosomal protein L27-3-like [K02901]
120152244: 60S ribosomal protein L27-3 [K02901]
120162968: 60S ribosomal protein L27-3-like [K02901]
120165238: 60S ribosomal protein L27-3-like [K02901]
120183133: 60S ribosomal protein L27-3-like [K02901]
120188643: 60S ribosomal protein L27-3-like [K02901]
120196781: 60S ribosomal protein L27-3-like [K02901]
120206375: 60S ribosomal protein L27-3-like [K02901]
120119635: 50S ribosomal protein L28, chloroplastic-like [K02902]
120182322: 54S ribosomal protein L24, mitochondrial-like [K02902]
120183704: 50S ribosomal protein L28-like [K02902]
120191894: uncharacterized protein LOC120191894 [K02902]
120200265: 54S ribosomal protein L24, mitochondrial-like [K02902]
120201903: 50S ribosomal protein L28, chloroplastic-like [K02902]
120133306: 60S ribosomal protein L28-2-like [K02903]
120137533: 60S ribosomal protein L28-1-like [K02903]
120146767: 60S ribosomal protein L28-1-like [K02903]
120154620: 60S ribosomal protein L28-1-like [K02903]
120159618: 60S ribosomal protein L28-1-like [K02903]
120169940: 60S ribosomal protein L28-1-like [K02903]
120186731: 60S ribosomal protein L28-1-like [K02903]
120190756: 60S ribosomal protein L28-1-like [K02903]
120196052: 60S ribosomal protein L28-1-like [K02903]
120203133: 60S ribosomal protein L28-1-like [K02903]
120204111: 60S ribosomal protein L28-1-like [K02903]
120210247: 60S ribosomal protein L28-1-like [K02903]
120217255: 60S ribosomal protein L28-1-like isoform X1 [K02903]
120125571: 50S ribosomal protein L29, chloroplastic-like [K02904]
120163608: 50S ribosomal protein L29, chloroplastic-like [K02904]
120174395: 50S ribosomal protein L29, chloroplastic-like [K02904]
120196417: 50S ribosomal protein L29, chloroplastic-like [K02904]
120206829: 50S ribosomal protein L29, chloroplastic-like [K02904]
120115659: 60S ribosomal protein L29-1-like [K02905]
120119171: 60S ribosomal protein L29-1 [K02905]
120155860: 60S ribosomal protein L29-1-like [K02905]
120158470: 60S ribosomal protein L29-1-like [K02905]
120164077: 60S ribosomal protein L29-1-like [K02905]
120213082: 60S ribosomal protein L29-2-like [K02905]
120218469: 60S ribosomal protein L29-1-like [K02905]
120219454: 60S ribosomal protein L29-1-like [K02905]
120121441: 50S ribosomal protein L3, chloroplastic-like [K02906]
120122525: 50S ribosomal protein L3-1, chloroplastic-like [K02906]
120123509: 50S ribosomal protein L3, chloroplastic-like [K02906]
120155770: 50S ribosomal protein L3-2, mitochondrial-like [K02906]
120163191: 50S ribosomal protein L3-1, chloroplastic-like [K02906]
120171781: 50S ribosomal protein L3, chloroplastic-like [K02906]
120216815: 50S ribosomal protein L3-1, chloroplastic-like [K02906]
120218500: 50S ribosomal protein L3-2, mitochondrial-like [K02906]
120219052: 50S ribosomal protein L3-1, chloroplastic-like [K02906]
120219503: 50S ribosomal protein L3-2, mitochondrial-like [K02906]
120171419: 50S ribosomal protein L30-like [K02907]
120175564: 50S ribosomal protein L30-like [K02907]
120214820: 50S ribosomal protein L30-like [K02907]
120115309: 60S ribosomal protein L30-like [K02908]
120116250: 60S ribosomal protein L30-like [K02908]
120128734: 60S ribosomal protein L30-like [K02908]
120131433: 60S ribosomal protein L30-like [K02908]
120140792: 60S ribosomal protein L30-like [K02908]
120148186: 60S ribosomal protein L30-like [K02908]
120148257: 60S ribosomal protein L30 [K02908]
120150266: 60S ribosomal protein L30-like [K02908]
120159994: 60S ribosomal protein L30-like [K02908]
120174409: 60S ribosomal protein L30-like [K02908]
120174936: 60S ribosomal protein L30-like [K02908]
120180133: 60S ribosomal protein L30-like [K02908]
120180770: 60S ribosomal protein L30-like [K02908]
120181461: 60S ribosomal protein L30-like [K02908]
120182742: 60S ribosomal protein L30-like [K02908]
120194299: 60S ribosomal protein L30-like [K02908]
120196140: 60S ribosomal protein L30-like [K02908]
120209432: 60S ribosomal protein L30-like isoform X1 [K02908]
120215292: 60S ribosomal protein L30-like [K02908]
120114711: 50S ribosomal protein L31, chloroplastic-like [K02909]
120167564: 50S ribosomal protein L31, chloroplastic-like [K02909]
120189955: 50S ribosomal protein L31, chloroplastic-like [K02909]
120124199: 60S ribosomal protein L31-like [K02910]
120132145: 60S ribosomal protein L31 [K02910]
120134120: 60S ribosomal protein L31-like [K02910]
120136274: 60S ribosomal protein L31-like [K02910]
120144800: 60S ribosomal protein L31-like [K02910]
120148727: 60S ribosomal protein L31-like [K02910]
120149740: 60S ribosomal protein L31-like [K02910]
120156582: 60S ribosomal protein L31-like [K02910]
120157063: 60S ribosomal protein L31-like [K02910]
120162499: 60S ribosomal protein L31-like [K02910]
120164680: 60S ribosomal protein L31-like [K02910]
120166266: 60S ribosomal protein L31-like [K02910]
120169242: 60S ribosomal protein L31-like [K02910]
120192368: 60S ribosomal protein L31-like [K02910]
120202071: 60S ribosomal protein L31 [K02910]
120203890: 60S ribosomal protein L31-like [K02910]
120181138: uncharacterized protein LOC120181138 [K02911]
120193345: uncharacterized protein LOC120193345 [K02911]
120203774: uncharacterized protein LOC120203774 [K02911]
rpl32 (24143759): ribosomal protein L32 [K02911]
120114039: 60S ribosomal protein L32-1-like [K02912]
120127083: 60S ribosomal protein L32-1-like [K02912]
120130678: 60S ribosomal protein L32-1-like [K02912]
120133441: 60S ribosomal protein L32-1-like [K02912]
120137431: 60S ribosomal protein L32-1-like [K02912]
120138404: 60S ribosomal protein L32-1-like [K02912]
120142871: 60S ribosomal protein L32-2-like [K02912]
120148915: 60S ribosomal protein L32-1-like [K02912]
120152222: 60S ribosomal protein L32-1 [K02912]
120161341: 60S ribosomal protein L32-1-like [K02912]
120163052: 60S ribosomal protein L32-1-like [K02912]
120169665: 60S ribosomal protein L32-1-like [K02912]
120170805: 60S ribosomal protein L32-1-like [K02912]
120171244: 60S ribosomal protein L32-1-like [K02912]
120182946: 60S ribosomal protein L32-1-like [K02912]
120190151: 60S ribosomal protein L32-1-like [K02912]
120119981: 50S ribosomal protein L33-like [K02913]
120148771: 50S ribosomal protein L33-like [K02913]
120154632: 50S ribosomal protein L33-like [K02913]
120201870: 50S ribosomal protein L33-like [K02913]
rpl33 (24143727): ribosomal protein L33 [K02913]
120117935: uncharacterized protein LOC120117935 [K02914]
120146927: uncharacterized protein LOC120146927 [K02914]
120151645: 50S ribosomal protein L34, chloroplastic-like [K02914]
120175954: 50S ribosomal protein L34, chloroplastic-like [K02914]
120196098: uncharacterized protein LOC120196098 [K02914]
120116689: 60S ribosomal protein L34-like [K02915]
120122040: 60S ribosomal protein L34-like [K02915]
120140203: 60S ribosomal protein L34-like [K02915]
120156465: 60S ribosomal protein L34-like [K02915]
120157328: 60S ribosomal protein L34-like [K02915]
120166798: 60S ribosomal protein L34 [K02915]
120171952: 60S ribosomal protein L34-like [K02915]
120171983: 60S ribosomal protein L34-like [K02915]
120187319: 60S ribosomal protein L34 [K02915]
120187361: 60S ribosomal protein L34-1-like [K02915]
120193303: 60S ribosomal protein L34-like [K02915]
120124308: 50S ribosomal protein L35, chloroplastic-like [K02916]
120129042: 60S ribosomal protein L35a-1-like [K02917]
120131518: 60S ribosomal protein L35a-1-like [K02917]
120138651: 60S ribosomal protein L35a-1-like [K02917]
120151162: 60S ribosomal protein L35a-1-like [K02917]
120161978: 60S ribosomal protein L35a-1-like [K02917]
120176525: 60S ribosomal protein L35a-1-like [K02917]
120177817: 60S ribosomal protein L35a-1-like [K02917]
120196172: 60S ribosomal protein L35a-1-like [K02917]
120213355: 60S ribosomal protein L35a-1-like [K02917]
120113669: 60S ribosomal protein L35-like [K02918]
120115312: 60S ribosomal protein L35-like [K02918]
120115454: 60S ribosomal protein L35-like [K02918]
120157760: protein BREAST CANCER SUSCEPTIBILITY 2 homolog B-like [K02918]
120159971: 60S ribosomal protein L35-like [K02918]
120161575: 60S ribosomal protein L35-like [K02918]
120165855: 60S ribosomal protein L35-like [K02918]
120174596: 60S ribosomal protein L35-like [K02918]
120176437: 60S ribosomal protein L35-like [K02918]
120182739: 60S ribosomal protein L35-like [K02918]
120192745: 60S ribosomal protein L35-like [K02918]
120198133: 60S ribosomal protein L35-like [K02918]
120213276: 60S ribosomal protein L35-like [K02918]
120184904: uncharacterized protein LOC120184904 [K02919]
120184930: uncharacterized protein LOC120184930 [K02919]
120192205: uncharacterized protein LOC120192205 [K02919]
rpl36 (24143739): ribosomal protein L36 [K02919]
120116593: 60S ribosomal protein L36-2-like [K02920]
120124999: 60S ribosomal protein L36-3-like [K02920]
120125902: 60S ribosomal protein L36-2-like [K02920]
120136119: 60S ribosomal protein L36-2-like [K02920]
120163182: 60S ribosomal protein L36-2-like [K02920]
120165805: 60S ribosomal protein L36-2-like [K02920]
120168587: 60S ribosomal protein L36-2-like [K02920]
120184033: 60S ribosomal protein L36-2-like [K02920]
120206454: 60S ribosomal protein L36-2-like [K02920]
120114246: 60S ribosomal protein L37a-1 isoform X1 [K02921]
120120842: 60S ribosomal protein L37a-1 isoform X1 [K02921]
120136030: 60S ribosomal protein L37a-1 [K02921]
120140588: 60S ribosomal protein L37a-like isoform X1 [K02921]
120155088: 60S ribosomal protein L37a-1-like [K02921]
120173181: 60S ribosomal protein L37a-1 [K02921]
120175078: 60S ribosomal protein L37a-1-like isoform X1 [K02921]
120192008: 60S ribosomal protein L37a-1 [K02921]
120194616: 60S ribosomal protein L37a-1 [K02921]
120206721: 60S ribosomal protein L37a-1 [K02921]
120208359: 60S ribosomal protein L37a-1-like [K02921]
120213747: 60S ribosomal protein L37a-1 [K02921]
120125467: 60S ribosomal protein L37-3-like [K02922]
120131732: 60S ribosomal protein L37-3-like [K02922]
120135028: 60S ribosomal protein L37-3-like [K02922]
120150008: 60S ribosomal protein L37-1-like [K02922]
120157162: 60S ribosomal protein L37-3-like [K02922]
120159404: 60S ribosomal protein L37-3-like [K02922]
120175817: 60S ribosomal protein L37-3-like [K02922]
120183723: 60S ribosomal protein L37-3-like [K02922]
120185581: 60S ribosomal protein L37-3-like [K02922]
120190268: 60S ribosomal protein L37-3-like [K02922]
120190453: 60S ribosomal protein L37-3-like [K02922]
120193991: 60S ribosomal protein L37-3 [K02922]
120203912: 60S ribosomal protein L37-3-like [K02922]
120212457: 60S ribosomal protein L37-3-like [K02922]
120217856: 60S ribosomal protein L37-3-like [K02922]
120128222: 60S ribosomal protein L38 [K02923]
120135237: 60S ribosomal protein L38-like [K02923]
120138687: 60S ribosomal protein L38-like [K02923]
120139629: 60S ribosomal protein L38-like [K02923]
120152661: 60S ribosomal protein L38-like [K02923]
120160936: 60S ribosomal protein L38 [K02923]
120166092: 60S ribosomal protein L38-like [K02923]
120169470: 60S ribosomal protein L38-like [K02923]
120191735: 60S ribosomal protein L38-like [K02923]
120201020: 60S ribosomal protein L38-like [K02923]
120218003: 60S ribosomal protein L38 [K02923]
120117550: 60S ribosomal protein L39-like [K02924]
120131974: 60S ribosomal protein L39 [K02924]
120149360: 60S ribosomal protein L39-3-like [K02924]
120156922: 60S ribosomal protein L39 [K02924]
120159344: 60S ribosomal protein L39-3-like [K02924]
120161591: 60S ribosomal protein L39 [K02924]
120166668: 60S ribosomal protein L39 [K02924]
120169260: 60S ribosomal protein L39-like [K02924]
120203919: 60S ribosomal protein L39-3-like [K02924]
120206349: 60S ribosomal protein L39-3-like [K02924]
120218698: 60S ribosomal protein L39 [K02924]
120154305: LOW QUALITY PROTEIN: 60S ribosomal protein L3-like [K02925]
120155522: 60S ribosomal protein L3-1 [K02925]
120155927: 60S ribosomal protein L3-like [K02925]
120171836: LOW QUALITY PROTEIN: 60S ribosomal protein L3-B-like [K02925]
120172285: 60S ribosomal protein L3-2-like [K02925]
120177743: 60S ribosomal protein L3-1-like [K02925]
120180429: 60S ribosomal protein L3-like [K02925]
120180698: 60S ribosomal protein L3-like [K02925]
120191335: 60S ribosomal protein L3-like [K02925]
120201680: 60S ribosomal protein L3-2-like isoform X1 [K02925]
120203502: 60S ribosomal protein L3-like [K02925]
120206768: 60S ribosomal protein L3-like [K02925]
120218396: 60S ribosomal protein L3-1-like [K02925]
120165831: 50S ribosomal protein L4, chloroplastic-like isoform X1 [K02926]
120170437: 50S ribosomal protein L4, chloroplastic-like [K02926]
120190081: 50S ribosomal protein L4-like isoform X1 [K02926]
120194589: 50S ribosomal protein L4-like [K02926]
120140405: ubiquitin-60S ribosomal protein L40-like [K02927]
120146650: ubiquitin [K02927]
120159849: ubiquitin-60S ribosomal protein L40-like [K02927]
120160108: ubiquitin-60S ribosomal protein L40 [K02927]
120165112: ubiquitin-60S ribosomal protein L40 [K02927]
120165417: ubiquitin-like [K02927]
120180872: ubiquitin-60S ribosomal protein L40-like [K02927]
120181014: ubiquitin-60S ribosomal protein L40 [K02927]
120181766: ubiquitin-60S ribosomal protein L40 [K02927]
120202876: ubiquitin-like [K02927]
120210575: ubiquitin-60S ribosomal protein L40 [K02927]
120115916: 60S ribosomal protein L44 [K02929]
120119819: 60S ribosomal protein L44 [K02929]
120123801: 60S ribosomal protein L44 [K02929]
120128058: 60S ribosomal protein L44 [K02929]
120131719: 60S ribosomal protein L44 [K02929]
120144469: 60S ribosomal protein L44-like [K02929]
120149661: 60S ribosomal protein L44 [K02929]
120150978: 60S ribosomal protein L44 [K02929]
120171750: 60S ribosomal protein L44-like [K02929]
120176010: 60S ribosomal protein L44-like [K02929]
120178385: 60S ribosomal protein L44 isoform X1 [K02929]
120186640: 60S ribosomal protein L44 [K02929]
120129755: 60S ribosomal protein L4-like [K02930]
120158135: 60S ribosomal protein L4 [K02930]
120188219: 60S ribosomal protein L4-like [K02930]
120202839: 60S ribosomal protein L4-like [K02930]
120203859: 60S ribosomal protein L4-like [K02930]
120211640: 60S ribosomal protein L4-like [K02930]
120186276: LOW QUALITY PROTEIN: 50S ribosomal protein L5, chloroplastic-like [K02931]
120188896: 50S ribosomal protein L5, chloroplastic-like [K02931]
120115211: 60S ribosomal protein L5-like [K02932]
120119684: 60S ribosomal protein L5-like isoform X1 [K02932]
120129759: 60S ribosomal protein L5-like [K02932]
120139598: 60S ribosomal protein L5-like [K02932]
120165169: 60S ribosomal protein L5-like [K02932]
120168885: 60S ribosomal protein L5-like [K02932]
120169400: 60S ribosomal protein L5 [K02932]
120190100: 60S ribosomal protein L5-like isoform X1 [K02932]
120195779: 60S ribosomal protein L5-like isoform X1 [K02932]
120133912: 50S ribosomal protein L6, chloroplastic [K02933]
120175108: 60S ribosomal protein L6, mitochondrial-like [K02933]
120191948: 60S ribosomal protein L6, mitochondrial-like [K02933]
120206741: 60S ribosomal protein L6, mitochondrial-like [K02933]
120211478: 50S ribosomal protein L6, chloroplastic-like [K02933]
120116778: 60S ribosomal protein L6-like [K02934]
120128778: 60S ribosomal protein L6-like isoform X1 [K02934]
120135479: 60S ribosomal protein L6-1-like [K02934]
120153404: 60S ribosomal protein L6-1-like [K02934]
120153848: 60S ribosomal protein L6-1-like [K02934]
120183855: 60S ribosomal protein L6-2-like [K02934]
120202889: 60S ribosomal protein L6-1-like [K02934]
120216971: 60S ribosomal protein L6-1-like [K02934]
120122865: 50S ribosomal protein L12, chloroplastic-like [K02935]
120123137: 50S ribosomal protein L7/L12 [K02935]
120132377: 50S ribosomal protein L7/L12-like [K02935]
120138513: 50S ribosomal protein L12, chloroplastic-like [K02935]
120139290: 50S ribosomal protein L7/L12-like [K02935]
120145493: 50S ribosomal protein L12, chloroplastic-like [K02935]
120147637: 50S ribosomal protein L12, chloroplastic [K02935]
120159673: 50S ribosomal protein L7/L12-like [K02935]
120185592: 50S ribosomal protein L7/L12-like [K02935]

Name of this pathway: Ribosome - Hibiscus syriacus (Rose-of-Sharon)
KEGG pathway hsyr03010
Class: Genetic Information Processing > Translation
